MapMan bin: Vesicle trafficking > Golgi-ER retrograde trafficking > Coat protein I (COPI) coatomer machinery > coat protein complex > subunit epsilon
Species: Trifolium pratense
Database: MapMan bin assignment (PLAZA 5.0)
Identifier: 22.2.1.1.3
Parent bin: Vesicle trafficking > Golgi-ER retrograde trafficking > Coat protein I (COPI) coatomer machinery > coat protein complex

Genes assigned to this bin (1):
- TPR.G8030
